MapMan bin: Multi-process regulation > RAM (Regulation of Ace2 and Morphogenesis) signalling > protein kinase component (NDR)
Species: Chenopodium quinoa
Database: MapMan bin assignment (PLAZA 5.0)
Identifier: 27.12.1
Parent bin: Multi-process regulation > RAM (Regulation of Ace2 and Morphogenesis) signalling

Genes assigned to this bin (8):
LOC110734351, LOC110705404, LOC110689417, LOC110733110, LOC110717736, AUR62039149, AUR62009113, AUR62039150
